EMBL GEMs Sciscionella marina DSM 45152: Reactions with no subsystem
Organism: Sciscionella marina DSM 45152
24 reactions and 19 genes.

- NAD+ + 1-Propanol ⇌ H+ + NADH + Propanal in the cytosol. Alcohol dehydrogenase (propanol) (EC 1.1.1.202), encoded by WP_020494805.1.
- Arsenate + Reduced thioredoxin → Arsenite + H2O + Oxidized thioredoxin in the cytosol. Arsenate reductase (thioredoxin) (EC 1.20.4.4), encoded by WP_020500975.1.
- H2 + 2 Ferredoxin (oxidized) 2[4Fe-4S] ⇌ 2 H+ + 2 Ferredoxin (reduced) 2[4Fe-4S] in the cytosol. ECHH 0, no gene assigned.
- (S)-3-Hydroxydodecanoyl-CoA ⇌ H2O + Trans Dodec 2 enoyl CoA in the cytosol. 3 hydroxyacyl CoA dehydratase  3 hydroxydodecanoyl CoA, encoded by WP_020498217.1 or WP_020501613.1.
- Reduced FMN + NADP+ → FMN + H+ + NADPH in the cytosol. NAD(P)H-flavin oxidoreductase (EC 1.5.1.39), encoded by WP_020497241.1.
- Acetoacetyl-CoA + H+ + NADH ⇌ NAD+ + S 3 Hydroxybutyryl CoA in the cytosol. 3 hydroxyacyl CoA dehydrogenase  acetoacetyl CoA, encoded by WP_020500118.1.
- S 3 Hydroxybutyryl CoA ⇌ Crotonoyl-CoA + H2O in the cytosol. 3 hydroxyacyl CoA dehydratase  3 hydroxybutanoyl CoA, encoded by WP_020498217.1 or WP_020501613.1.
- (S)-2-Acetolactate + H+ + NADPH → (R)-2,3-Dihydroxy-3-methylbutanoate + NADP+ in the cytosol. Acetohydroxy acid isomeroreductase (EC 1.1.1.86), encoded by WP_020500708.1.
- 3-Oxohexanoyl-CoA + CoA → Acetyl-CoA + Butanoyl-CoA in the cytosol. 3-ketoacyl-CoA thiolase (EC 2.3.1.9), encoded by WP_020498684.1 or WP_020499209.1 or WP_020499404.1.
- Acetoacetyl-CoA + Acetyl-CoA + H2O → CoA + H+ + Hydroxymethylglutaryl CoA in the cytosol. Hydroxymethylglutaryl CoA synthase (ir) (EC 2.3.3.10), encoded by WP_020497524.1.
- 3-Oxooctanoyl-CoA + CoA → Acetyl-CoA + Hexanoyl-CoA (n-C6:0CoA) in the cytosol. 3-ketoacyl-CoA thiolase (EC 2.3.1.9), encoded by WP_020498684.1 or WP_020499209.1 or WP_020499404.1.
- 3-Oxodecanoyl-CoA + CoA → Acetyl-CoA + Octanoyl-CoA (n-C8:0CoA) in the cytosol. 3-ketoacyl-CoA thiolase (EC 2.3.1.9), encoded by WP_020498684.1 or WP_020499209.1 or WP_020499404.1.
- 3-Oxododecanoyl-CoA + CoA → Acetyl-CoA + Decanoyl-CoA (n-C10:0CoA) in the cytosol. 3-ketoacyl-CoA thiolase (EC 2.3.1.9), encoded by WP_020498684.1 or WP_020499209.1 or WP_020499404.1.
- 3-Oxotetradecanoyl-CoA + CoA → Acetyl-CoA + Dodecanoyl-CoA (n-C12:0CoA) in the cytosol. 3-ketoacyl-CoA thiolase (EC 2.3.1.9), encoded by WP_020498684.1 or WP_020499209.1 or WP_020499404.1.
- 3-Oxohexadecanoyl-CoA + CoA → Acetyl-CoA + Tetradecanoyl-CoA (n-C14:0CoA) in the cytosol. 3-ketoacyl-CoA thiolase (EC 2.3.1.9), encoded by WP_020498684.1 or WP_020499209.1 or WP_020499404.1.
- H+ + NADH + O2 → Hydrogen peroxide + NAD+ in the cytosol. NADH oxidase (EC 1.6.3.3), encoded by WP_020501301.1 and WP_026198015.1.
- H2O + 2-Oxopent-4-enoate → 4-Hydroxy-2-oxopentanoate in the cytosol. OP4ENH3 (EC 4.2.1.80), encoded by WP_020495035.1.
- 4-Hydroxy-2-oxopentanoate → Acetaldehyde + Pyruvate in the cytosol. HOPNTAL3 (EC 4.1.3.39), encoded by WP_020501042.1.
- 3-Phospho-D-glycerate ⇌ D-Glycerate 2-phosphate in the cytosol. Phosphoglycerate mutase (EC 5.4.2.12), encoded by WP_020498072.1.
- D-Glucose 6-phosphate + H2O → D-Glucose + Phosphate in the cytosol. PPGKr (EC 3.1.3.9), encoded by WP_020495090.1.
- H2O + Phosphonate → H2 + Phosphate in the periplasm. Phosphonate hydrogenase (periplasm), encoded by WP_040588759.1.
- 2 Reduced glutathione + S-Sulfo-L-cysteine ⇌ L-Cysteine + Oxidized glutathione + H+ + Sulfite in the cytosol. SCYSSL, no gene assigned.
- L-Cysteine + H+ + NADPH → L-Alanine + Hydrogen sulfide + NADP+ in the cytosol. Cysteine lyase (nadph), encoded by WP_020497483.1.
- 0.000215957 10-Formyltetrahydrofolate + 0.497466 L-Alanine + 0.000215957 S-Adenosyl-L-methionine + 0.286451 L-Arginine + 0.233442 L-Asparagine + 0.233442 L-Aspartate + 52.4155 ATP + 0.00504062 Calcium + 0.00504062 Chloride + 0.000557809 CoA + 9.68419e-05 Co2+ + 0.129292 CTP + 0.000686609 Cu2+ + 0.0886878 L-Cysteine + 0.0253397 DATP + 0.0261638 DCTP + 0.0261638 DGTP + 0.0253397 DTTP + 0.000215957 FAD + 0.00650293 Fe2+ + 0.00756142 Fe3+ + 0.254849 L-Glutamine + 0.254849 L-Glutamate + 0.59329 Glycine + 0.208303 GTP + 47.0666 H2O + 0.0917461 L-Histidine + 0.281354 L-Isoleucine + 0.189029 Potassium + 0.436303 L-Leucine + 0.332324 L-Lysine + 0.148832 L-Methionine + 0.00840103 Magnesium + 0.000215957 5,10-Methylenetetrahydrofolate + 0.000669178 Mn2+ + 9.68419e-05 Menaquinol 8 + 0.00177318 NAD+ + 0.000432883 NADP+ + 0.179414 L-Phenylalanine + 0.214074 L-Proline + 0.000215957 Pyridoxal 5'-phosphate + 0.000215957 Riboflavin + 0.208977 L-Serine + 0.004201 Sulfate + 0.000215957 5,6,7,8-Tetrahydrofolate + 0.000215957 Thiamine diphosphate + 0.245675 L-Threonine + 0.0550478 L-Tryptophan + 0.133541 L-Tyrosine + 0.0968419 Undecaprenyl-diphospho-N-acetylmuramoyl-(N-acetylglucosamine)-L-ala-D-glu-meso-2,6-diaminopimeloyl-D-ala-D-ala + 0.139553 UTP + 0.409798 L-Valine + 0.000330231 Zinc → 52.2462 ADP + 52.2462 H+ + 52.242 Phosphate + 0.749462 Diphosphate in the cytosol. Biomass reaction, no gene assigned.

Genes: WP_020494805.1, WP_020500975.1, WP_020497483.1, WP_020498217.1, WP_020501613.1, WP_020497241.1, WP_020500118.1, WP_020497524.1, WP_020501042.1, WP_020500708.1, WP_020498684.1, WP_020499209.1, WP_020499404.1, WP_020501301.1, WP_026198015.1, WP_020495035.1, WP_020498072.1, WP_020495090.1, WP_040588759.1